UMP biosynthesis via de novo pathway in Staphylococcus carnosus subsp. carnosus TM300

Class: Pyrimidine metabolism. Proteins placed by automatic annotation (unreviewed entries).

Sub-pathway: (S)-dihydroorotate from bicarbonate
Step 1 of 3: carbamoyl-phosphate synthase (glutamine-hydrolyzing) (EC 6.3.5.5); glutaminase (EC 3.5.1.2). Genes: pyrAA (Sca_0816, B9DPN1)
  hydrogencarbonate + L-glutamine + 2 ATP + H2O = carbamoyl phosphate + L-glutamate + 2 ADP + phosphate + 2 H(+) [RHEA:18633]
  L-glutamine + H2O = L-glutamate + NH4(+) [RHEA:15889]
Step 3 of 3: dihydroorotase (EC 3.5.2.3). Genes: pyrC (Sca_0815, B9DPN0)
  (S)-dihydroorotate + H2O = N-carbamoyl-L-aspartate + H(+) [RHEA:24296]

Sub-pathway: UMP from orotate
Step 1 of 2: orotate phosphoribosyltransferase (EC 2.4.2.10). Genes: pyrE (Sca_0821, B9DPN6)
  orotidine 5'-phosphate + diphosphate = orotate + 5-phospho-alpha-D-ribose 1-diphosphate [RHEA:10380]
Step 2 of 2: orotidine-5'-phosphate decarboxylase (EC 4.1.1.23). Genes: pyrF (Sca_0820, B9DPN5)
  orotidine 5'-phosphate + H(+) = UMP + CO2 [RHEA:11596]

Not placed at a step:
Other members. Genes: pyrK (Sca_0818, B9DPN3)
